Carbohydrate-active enzymes of one genome, by CAZy family (locus or protein name [GenBank protein]).
Glycoside Hydrolases (GH) in 49 proteins; GlycosylTransferases (GT) in 62 proteins; Polysaccharide Lyases (PL) in 1 proteins; Carbohydrate Esterases (CE) in 5 proteins; Carbohydrate-Binding Modules (CBM) in 9 proteins

GH1 (1): BWO90_30360 [ATB06105.1]
GH2 (2): BWO90_06135 [ATB01716.1]; BWO90_25635 [ATB05267.1]
GH3 (1): BWO90_21915 [ATB04603.1]
GH4 (3): BWO90_12390 [ATB02785.1]; BWO90_13775 [ATB03027.1]; BWO90_13750 [ATB03022.1]
GH13 (4): BWO90_13375 [ATB02959.1]; BWO90_06625 [ATB01800.1]; BWO90_28185 [ATB05720.1]; BWO90_17550 [ATB03810.1]
GH16 (3): BWO90_11390 [ATB02626.1]; BWO90_03995 [ATB01307.1]; BWO90_11265 [ATB02602.1]
GH20 (1): BWO90_10115 [ATB02402.1]
GH23 (4): BWO90_27070 [ATB05519.1]; BWO90_19490 [ATB04155.1]; BWO90_27045 [ATB05514.1]; BWO90_23645 [ATB06577.1]
GH25 (3): BWO90_09350 [ATB02266.1]; BWO90_18475 [ATB06539.1]; BWO90_27090 [ATB05523.1]
GH26 (1): BWO90_08380 [ATB02118.1]
GH33 (1): BWO90_06865 [ATB03042.1]
GH42 (1): BWO90_11445 [ATB03110.1]
GH43+CBM91 (1): BWO90_25590 [ATB05258.1]
GH51 (1): BWO90_11220 [ATB02593.1]
GH63 (1): BWO90_11455 [ATB02638.1]
GH102 (1): BWO90_13840 [ATB03151.1]
GH103 (5): BWO90_05310 [ATB01512.1]; BWO90_15025 [ATB03360.1]; BWO90_29940 [ATB06031.1]; BWO90_32285 [ATB06450.1]; BWO90_27095 [ATB05524.1]
GH127 (1): BWO90_13655 [ATB03004.1]
GH144 (1): BWO90_27535 [ATB05607.1]
GH148 (1): BWO90_12595 [ATB02822.1]
GH154 (1): BWO90_08770 [ATB02182.1]
GH172 (1): BWO90_07280 [ATB01919.1]
GH176 (1): BWO90_06710 [ATB01814.1]
GHnc (3): BWO90_26090 [ATB05344.1]; BWO90_27705 [ATB05634.1]; BWO90_17440 [ATB03789.1]
GT1 (2): BWO90_09845 [ATB03087.1]; BWO90_09835 [ATB02353.1]
GT2 (17): BWO90_10260 [ATB02428.1]; BWO90_10265 [ATB02429.1]; BWO90_11410 [ATB02630.1]; BWO90_11355 [ATB02620.1]; BWO90_08370 (fragment) [ATB02116.1]; BWO90_11405 [ATB02629.1]; BWO90_13165 [ATB02923.1]; BWO90_02415 [ATB01045.1]; BWO90_11345 [ATB02618.1]; BWO90_12600 [ATB02823.1]; BWO90_10425 [ATB02459.1]; BWO90_11400 [ATB02628.1]; BWO90_08080 [ATB02068.1]; BWO90_19385 [ATB04136.1]; BWO90_17515 [ATB03804.1]; BWO90_23690 [ATB06580.1]; BWO90_26100 [ATB05346.1]
GT2+GT4 (1): BWO90_10460 [ATB02466.1]
GT4 (18): BWO90_06715 [ATB01815.1]; BWO90_12610 [ATB02825.1]; BWO90_09670 [ATB02326.1]; BWO90_09730 [ATB02336.1]; BWO90_09840 [ATB02354.1]; BWO90_10415 [ATB02457.1]; BWO90_09675 [ATB02327.1]; BWO90_10400 [ATB02454.1]; BWO90_10450 [ATB02464.1]; BWO90_09780 [ATB02343.1]; BWO90_07325 [ATB01928.1]; BWO90_09770 [ATB03085.1]; BWO90_11095 [ATB02570.1]; BWO90_23705 [ATB04927.1]; BWO90_23695 [ATB04925.1]; BWO90_20370 [ATB04320.1]; BWO90_20385 [ATB04323.1]; BWO90_23700 [ATB04926.1]
GT5 (2): BWO90_13015 [ATB02893.1]; BWO90_30130 [ATB06062.1]
GT8 (1): BWO90_29620 [ATB05974.1]
GT19 (1): BWO90_21820 [ATB04586.1]
GT20 (1): BWO90_00665 [ATB00774.1]
GT28 (1): BWO90_26985 [ATB05503.1]
GT30 (1): BWO90_18155 [ATB03918.1]
GT35 (1): BWO90_30115 [ATB06679.1]
GT51 (6): BWO90_09985 [ATB02377.1]; BWO90_04890 [ATB01445.1]; BWO90_14745 [ATB03311.1]; BWO90_32020 [ATB06404.1]; BWO90_19225 [ATB04108.1]; BWO90_20870 [ATB04411.1]
GT73 (1): BWO90_08935 [ATB02207.1]
GT83 (2): BWO90_08945 [ATB02209.1]; BWO90_19380 [ATB04135.1]
GT84+GH189+GH94 (1): BWO90_32120 [ATB06418.1]
GT107 (1): BWO90_09040 [ATB02221.1]
GT119 (1): BWO90_26990 [ATB05504.1]
GTnc (3): BWO90_07320 [ATB01927.1]; BWO90_08915 [ATB02203.1]; BWO90_18320 [ATB03948.1]
PL1 (1): BWO90_09715 [ATB02333.1]
CE4 (3): BWO90_11835 [ATB02698.1]; BWO90_02420 [ATB01046.1]; BWO90_09925 [ATB02367.1]
CE9 (1): BWO90_14855 [ATB03329.1]
CE11 (1): BWO90_26940 [ATB05494.1]
CBM48+GH13 (4): BWO90_12315 [ATB02772.1]; BWO90_12320 [ATB02773.1]; BWO90_30120 [ATB06060.1]; BWO90_30140 [ATB06064.1]
CBM50 (3): BWO90_19800 [ATB04214.1]; BWO90_29910 [ATB06025.1]; BWO90_14035 [ATB03185.1]
CBM50+CBM50 (1): BWO90_23495 [ATB04893.1]

This is Sinorhizobium meliloti B399.